XMP biosynthesis via de novo pathway in Pseudovirgaria hyperparasitica

Class: Purine metabolism. Proteins placed by automatic annotation (unreviewed entries).

Sub-pathway: XMP from IMP
Step 1 of 1: IMP dehydrogenase (EC 1.1.1.205). Genes: EJ05DRAFT_120543 (A0A6A6VYY3)
  IMP + NAD(+) + H2O = XMP + NADH + H(+) [RHEA:11708]
